Phytic acid biosynthesis

Organism: Phaseolus vulgaris
Source: Plant Reactome R-PVU-9640027; GO: myo-inositol hexakisphosphate biosynthetic process (GO:0010264)

Inferred computationally, by protein orthology, from the curated rice pathway; names of forms and residue numbers follow that pathway's proteins.

Part of: Secondary metabolism
Sub-pathways:
- Phytic acid biosynthesis (lipid-independent)

Genes (sub-pathways included) (9): ITPK4, LOC137807873, LOC137808669, LOC137812382, LOC137815151, LOC137828424, PHAVU_002G139700g, PHAVU_006G1424001g, VTC4